# Peptidoglycan biosynthesis - Metabacillus hrfriensis
KEGG pathway mhrf00550
Organism: Metabacillus hrfriensis (Prokaryotes > Bacteria > Bacilli > Metabacillus)
Projected from a reference pathway through KEGG orthologs, so not all of it need apply to this organism.
Only part of this genome's gene assignments is listed here.
Class: Metabolism > Glycan biosynthesis and metabolism

Peptidoglycan is a macromolecule made of long aminosugar strands cross-linked by short peptides. It forms the cell wall in bacteria surrounding the cytoplasmic membrane. The glycan strands are typically comprised of repeating N-acetylglucosamine (GlcNAc) and N-acetylmuramic acid (MurNAc) disaccharides. Each MurNAc is linked to a peptide of three to five amino acid residues. Disaccharide subunits are first assembled on the cytoplasmic side of the bacterial membrane on a polyisoprenoid anchor (lipid I and II). Polymerization of disaccharide subunits by transglycosylases and cross-linking of glycan strands by transpeptidases occur on the other side of the membrane. Bacterial cell wall biosynthesis inhibitors form a major class of antibiotics.

## Reactions
- UDP-N-acetyl-3-(1-carboxyvinyl)-D-glucosamine => UDP-N-acetylmuramate. UDP-N-acetylmuramate + NAD+ <=> UDP-N-acetyl-3-(1-carboxyvinyl)-D-glucosamine + NADH + H+ (R03191, EC 1.3.1.98). Catalysed by UDP-N-acetylmuramate dehydrogenase: murB (QLQ22_10520).
- UDP-N-acetylmuramate => UDP-N-acetylmuramoyl-L-alanine. ATP + UDP-N-acetylmuramate + L-Alanine <=> ADP + Orthophosphate + UDP-N-acetylmuramoyl-L-alanine (R03193, EC 6.3.2.8). Catalysed by UDP-N-acetylmuramate--alanine ligase: murC (QLQ22_19580).
- UDP-N-acetylmuramoyl-L-alanine => UDP-N-acetylmuramoyl-L-alanyl-D-glutamate. ATP + UDP-N-acetylmuramoyl-L-alanine + D-Glutamate <=> ADP + Orthophosphate + UDP-N-acetylmuramoyl-L-alanyl-D-glutamate (R02783, EC 6.3.2.9). Catalysed by UDP-N-acetylmuramoylalanine--D-glutamate ligase: murD (QLQ22_10505).
- UDP-N-acetylmuramoyl-L-alanyl-gamma-D-glutamyl-L-lysine + D-Alanyl-D-alanine => UDPMurNAc(oyl-L-Ala-D-gamma-Glu-L-Lys-D-Ala-D-Ala). ATP + UDP-N-acetylmuramoyl-L-alanyl-gamma-D-glutamyl-L-lysine + D-Alanyl-D-alanine <=> ADP + Orthophosphate + UDPMurNAc(oyl-L-Ala-D-gamma-Glu-L-Lys-D-Ala-D-Ala) (R04573, EC 6.3.2.10). Catalysed by UDP-N-acetylmuramoyl-tripeptide--D-alanyl-D-alanine ligase: murF (QLQ22_01295).
- UDPMurNAc(oyl-L-Ala-D-gamma-Glu-L-Lys-D-Ala-D-Ala) + di-trans,poly-cis-Undecaprenyl phosphate => MurAc(oyl-L-Ala-D-gamma-Glu-L-Lys-D-Ala-D-Ala)-diphospho-undecaprenol. UDPMurNAc(oyl-L-Ala-D-gamma-Glu-L-Lys-D-Ala-D-Ala) + di-trans,poly-cis-Undecaprenyl phosphate <=> UMP + MurAc(oyl-L-Ala-D-gamma-Glu-L-Lys-D-Ala-D-Ala)-diphospho-undecaprenol (R05629, EC 2.7.8.13). Catalysed by phospho-N-acetylmuramoyl-pentapeptide-transferase: mraY (QLQ22_08515), mraY (QLQ22_10500).
- UDP-N-acetylmuramoyl-L-alanyl-gamma-D-glutamyl-meso-2,6-diaminopimelate + D-Alanyl-D-alanine => UDP-N-acetylmuramoyl-L-alanyl-D-glutamyl-6-carboxy-L-lysyl-D-alanyl-D-alanine. ATP + UDP-N-acetylmuramoyl-L-alanyl-gamma-D-glutamyl-meso-2,6-diaminopimelate + D-Alanyl-D-alanine <=> ADP + Orthophosphate + UDP-N-acetylmuramoyl-L-alanyl-D-glutamyl-6-carboxy-L-lysyl-D-alanyl-D-alanine (R04617, EC 6.3.2.10). Catalysed by UDP-N-acetylmuramoyl-tripeptide--D-alanyl-D-alanine ligase: murF.
- UDP-N-acetylmuramoyl-L-alanyl-D-glutamyl-6-carboxy-L-lysyl-D-alanyl-D-alanine + di-trans,poly-cis-Undecaprenyl phosphate => Undecaprenyl-diphospho-N-acetylmuramoyl-L-alanyl-D-glutamyl-meso-2,6-diaminopimeloyl-D-alanyl-D-alanine. UDP-N-acetylmuramoyl-L-alanyl-D-glutamyl-6-carboxy-L-lysyl-D-alanyl-D-alanine + di-trans,poly-cis-Undecaprenyl phosphate <=> UMP + Undecaprenyl-diphospho-N-acetylmuramoyl-L-alanyl-D-glutamyl-meso-2,6-diaminopimeloyl-D-alanyl-D-alanine (R05630, EC 2.7.8.13). Catalysed by phospho-N-acetylmuramoyl-pentapeptide-transferase: mraY.
- UDP-N-acetyl-3-(1-carboxyvinyl)-D-glucosamine => UDP-N-acetylmuramate. UDP-N-acetylmuramate + NADP+ <=> UDP-N-acetyl-3-(1-carboxyvinyl)-D-glucosamine + NADPH + H+ (R03192, EC 1.3.1.98). Catalysed by UDP-N-acetylmuramate dehydrogenase: murB.
- di-trans,poly-cis-Undecaprenyl diphosphate => di-trans,poly-cis-Undecaprenyl phosphate. di-trans,poly-cis-Undecaprenyl diphosphate + H2O <=> di-trans,poly-cis-Undecaprenyl phosphate + Orthophosphate (R05627, EC 3.6.1.27). Catalysed by undecaprenyl-diphosphatase: QLQ22_20895.

## Other genes on the map
- QLQ22_10270: FtsW/RodA/SpoVE family cell cycle protein [K03588; EC 2.4.99.28]
